Gut microbiome atlas model msp_1036: Biotin metabolism
Organism: unclassified Dialister (metagenomic species pangenome msp_1036)
6 reactions.
The model file names no subsystems; reactions are grouped by the subsystem or pathway that their identifiers have in BiGG, VMH, KEGG or MetaCyc, so a group may be only a fragment of its pathway.

1. Biotin:CoA ligase (AMP-forming) (rxn00792), EC 6.2.1.11, 6.3.4.9, 6.3.4.10, 6.3.4.11, 6.3.4.15
   PPi + Biotinyl-5-AMP → ATP + H+ + BIOT  (cytosol)

2. 7,8-Diaminononanoate:carbon-dioxide cyclo-ligase (rxn02277), EC 6.3.3.3
   ATP + CO2 + 7-8-Diaminononanoate → ADP + Phosphate + 3 H+ + Dethiobiotin  (cytosol)

3. 6-Carboxyhyxanoate:CoA ligase (AMP-forming) (rxn02296), EC 6.2.1.14
   ATP + CoA + H+ + Pimelate → PPi + AMP + Pimeloyl-CoA  (cytosol)

4. 6-Carboxyhexanoyl-CoA:L-alanine C-carboxyhexanoyltransferase (rxn02297), EC 2.3.1.47
   L-Alanine + H+ + Pimeloyl-CoA → CoA + CO2 + 8-Amino-7-oxononanoate  (cytosol)

5. S-Adenosyl-L-methionine:8-amino-7-oxononanoate aminotransferase (rxn02312), EC 2.6.1.62
   7-8-Diaminononanoate + S-Adenosyl-4-methylthio-2-oxobutanoate → S-Adenosyl-L-methionine + 8-Amino-7-oxononanoate  (cytosol)

6. Biotinyl-5'-AMP:apo-[carboxylase] ligase (AMP-forming) (rxn06864), EC 6.3.4.9, 6.3.4.10, 6.3.4.11, 6.3.4.15
   Biotinyl-5-AMP + Apo-[carboxylase] → AMP + Holo-[carboxylase]  (cytosol)